Hydrogen sulfide biosynthesis in Baia soyae

Class: Sulfur metabolism. Proteins placed by automatic annotation (unreviewed entries).

Sub-pathway: sulfite from sulfate
Step 1 of 3: sulfate adenylyltransferase (EC 2.7.7.4). Genes: sat (EDD57_102119, A0A4R2RZN6)
  sulfate + ATP + H(+) = adenosine 5'-phosphosulfate + diphosphate [RHEA:18133]
Step 2 of 3: adenylyl-sulfate kinase (EC 2.7.1.25). Genes: EDD57_14719 (A0A4R2RX88)
  adenosine 5'-phosphosulfate + ATP = 3'-phosphoadenylyl sulfate + ADP + H(+) [RHEA:24152]
